amino acid metabolism > degradation > aromatic aa > tryptophan;lipid metabolism
Chlamydomonas reinhardtii, MapMan bin assignment (MapMan 3, JGI v5.5)

Parent bin: amino acid metabolism > degradation > aromatic aa
Child terms with annotated genes: amino acid metabolism > degradation > aromatic aa > tryptophan;lipid metabolism > lipid degradation (1)

amino acid metabolism > degradation > aromatic aa > tryptophan;lipid metabolism > lipid degradation (1):
CHLRE_02g091850v5
